Organism: Chara braunii. Proteins placed by automatic annotation (unreviewed entries).

Sub-pathway: AMP from IMP
Step 1 of 2: adenylosuccinate synthase (EC 6.3.4.4). Genes: PURA (CBR_g15991, A0A388JSV7)
  IMP + L-aspartate + GTP = N(6)-(1,2-dicarboxyethyl)-AMP + GDP + phosphate + 2 H(+) [RHEA:15753]
Step 2 of 2: adenylosuccinate lyase (EC 4.3.2.2). Genes: CBR_g16842 (A0A388KTY5)
  (2S)-2-[5-amino-1-(5-phospho-beta-D-ribosyl)imidazole-4-carboxamido]succinate = 5-amino-1-(5-phospho-beta-D-ribosyl)imidazole-4-carboxamide + fumarate [RHEA:23920]
  N(6)-(1,2-dicarboxyethyl)-AMP = fumarate + AMP [RHEA:16853]

Pathway: AMP biosynthesis via de novo pathway (purine metabolism) in Chara braunii.
